Pentose phosphate pathway in Pseudomonas syringae pv. syringae B728a

Class: Carbohydrate degradation. Proteins placed by automatic annotation (unreviewed entries).

Sub-pathway: D-ribulose 5-phosphate from D-glucose 6-phosphate (oxidative stage)
Step 1 of 3: glucose-6-phosphate dehydrogenase (NADP(+)) (EC 1.1.1.49); glucose-6-phosphate dehydrogenase [NAD(P)(+)] (EC 1.1.1.363). Genes: zwf (Psyr_2988, Q4ZS50), zwf (Psyr_1120, Q4ZXE8)
  D-glucose 6-phosphate + NADP(+) = 6-phospho-D-glucono-1,5-lactone + NADPH + H(+) [RHEA:15841]
Step 2 of 3: 6-phosphogluconolactonase (EC 3.1.1.31). Genes: pgl (Psyr_1121, Q4ZXE7)
  6-phospho-D-glucono-1,5-lactone + H2O = 6-phospho-D-gluconate + H(+) [RHEA:12556]

Not placed at a step:
Other members. Genes: Psyr_2989 (Q4ZS49)
